A KEGG organism pathway
Organism: Mycoplasma miroungigenitalium (Prokaryotes > Bacteria > Mycoplasmatota > Mycoplasma)
The steps and any description are KEGG's general ones. This genome's genes are matched to them by orthology.

Reaction sequence 1 (genes listed for only part of it)
1) CO2 + D-Ribulose 1,5-bisphosphate => 3-Phospho-D-glycerate. Reaction R00024. No gene is listed for this step.
2) 3-Phospho-D-glycerate => 3-Phospho-D-glyceroyl phosphate. ATP + 3-Phospho-D-glycerate <=> ADP + 3-Phospho-D-glyceroyl phosphate (R01512, EC 2.7.2.3). Catalysed by phosphoglycerate kinase: HLA87_00100.
3) 3-Phospho-D-glyceroyl phosphate => D-Glyceraldehyde 3-phosphate. D-Glyceraldehyde 3-phosphate + Orthophosphate + NAD+ <=> 3-Phospho-D-glyceroyl phosphate + NADH + H+ (R01061, EC 1.2.1.12). Catalysed by glyceraldehyde 3-phosphate dehydrogenase (phosphorylating): gap (HLA87_01195).
4) D-Glyceraldehyde 3-phosphate <=> Glycerone phosphate (R01015, EC 5.3.1.1). Catalysed by triosephosphate isomerase (TIM): tpiA (HLA87_00105).
5) D-Glyceraldehyde 3-phosphate + Glycerone phosphate => D-Fructose 1,6-bisphosphate. D-Fructose 1,6-bisphosphate <=> Glycerone phosphate + D-Glyceraldehyde 3-phosphate (R01068, EC 4.1.2.13). Catalysed by fructose-bisphosphate aldolase, class II: fba (HLA87_02330).
6) D-Fructose 1,6-bisphosphate => D-Fructose 6-phosphate. Reaction R00762. No gene is listed for this step.
7) D-Fructose 6-phosphate + D-Glyceraldehyde 3-phosphate <=> D-Erythrose 4-phosphate + D-Xylulose 5-phosphate (R01067, EC 2.2.1.1). Catalysed by transketolase: HLA87_00135.
8) D-Erythrose 4-phosphate + Glycerone phosphate => Sedoheptulose 1,7-bisphosphate. Sedoheptulose 1,7-bisphosphate <=> Glycerone phosphate + D-Erythrose 4-phosphate (R01829, EC 4.1.2.13). Catalysed by fructose-bisphosphate aldolase, class II: fba.
9) From the product of step 7: D-Erythrose 4-phosphate + D-Fructose 6-phosphate => Sedoheptulose 7-phosphate + D-Glyceraldehyde 3-phosphate. Reaction R08575. No gene is listed for this step.
10) From the product of step 8: Sedoheptulose 1,7-bisphosphate => Sedoheptulose 7-phosphate. Reaction R01845. No gene is listed for this step.
11) Sedoheptulose 7-phosphate + D-Glyceraldehyde 3-phosphate <=> D-Ribose 5-phosphate + D-Xylulose 5-phosphate (R01641, EC 2.2.1.1). Catalysed by transketolase: HLA87_00135.
12) D-Ribose 5-phosphate <=> D-Ribulose 5-phosphate (R01056, EC 5.3.1.6). Catalysed by ribose 5-phosphate isomerase B: HLA87_01445.
13) From the product of step 11: D-Xylulose 5-phosphate => D-Ribulose 5-phosphate. D-Ribulose 5-phosphate <=> D-Xylulose 5-phosphate (R01529, EC 5.1.3.1). Catalysed by ribulose-phosphate 3-epimerase: HLA87_02610.
14) D-Ribulose 5-phosphate => D-Ribulose 1,5-bisphosphate. Reaction R01523. No gene is listed for this step.

Name of this pathway: Carbon fixation in photosynthetic organisms - Mycoplasma miroungigenitalium
KEGG pathway mmir00710
Class: Metabolism > Energy metabolism
